sterol biosynthesis

Organism: Solanum tuberosum
Source: PotatoCyc_SGN Gramene table (computationally predicted pathway/genome database)
The source copy stores no step order; order and directions below are inferred from shared metabolites.

Steps:
1. squalene + dioxygen + a reduced [NADPH-hemoprotein reductase] => (3S)-2,3-epoxy-2,3-dihydrosqualene + H2O + an oxidized [NADPH-hemoprotein reductase] (EC 1.14.14.17; SQUALENE-MONOOXYGENASE-RXN)
   enzyme: SQUALENE MONOOXYGENASE, encoded by SGNU269909, SGNU291972
   enzyme: SQUALENE EPOXIDASE, encoded by SGNU278625, SGNU293667, SGNU272525
2. (3S)-2,3-epoxy-2,3-dihydrosqualene => cycloartenol (EC 5.4.99.8; CYCLOARTENOL-SYNTHASE-RXN)
   enzyme: CYCLOARTENOL SYNTHASE, encoded by SGNU274186, SGNU292119
3. ergosta-5,7,24(28)-trien-3β-ol + NADPH + H+ => 24-methylenecholesterol + NADP+ (EC 1.3.1.21; RXN-707)
   enzyme: STEROL DELTA7 REDUCTASE, encoded by SGNU269317, SGNU273522, SGNU283994

Genes (10): SGNU269909, SGNU278625, SGNU291972, SGNU293667, SGNU272525, SGNU274186, SGNU292119, SGNU269317, SGNU273522, SGNU283994

Identifier: PWY-2541
Pathway class: Triterpenoid Biosynthesis; Sterol Biosynthesis
Linked pathways: (2E,6E)-farnesyl diphosphate -> trans, trans-farnesyl diphosphate biosynthesis; campesterol -> brassinosteroid biosynthesis II -> brassinosteroid biosynthesis I
Evidence in the reference record: experimental
References: PMID 15377227, 9927639, 15078327, 10356290, 12215500, 11319028, 12100483

Summary (from the reference record of this pathway):
General Background Sterols are isoprenoid-derived molecules that have essential functions in eukaryotes in general, and in higher plants in particular. In vertebrates cholesterol is by far the major sterol, whereas a mixture of various sterols is present in higher plants: sitosterol (usually predominant), stigmasterol, campesterol, isofucosterol, brassicasterol and cholesterol. Sterols are present in three forms: free sterols (the major form with a free 3β-hydroxyl), steryl esters and steryl glucosides. Free sterols are integral components of the membrane lipid bilayer and thus interact with some molecular species of phosphoglycero(sphingo) lipids. The extent of this interaction plays a functional role in the regulation of membrane fluidity and permeability. Sterols have also been shown to play important roles in embryonic development of vertebrates and the formation of membrane microdomains (rafts), which may constitute signaling centers for multiple pathways [PMID 11278759]. Finally, sterols are precursors of compounds with a high physiological activity such as brassinosteroids, an important class of plant hormones involved in growth and development [PMID 8602526], ecdysteroids in invertebrates [PMID 7791536] and plants, and antheridiol and oogoniols, sexual pheromones of aquatic fungi belonging to the saprolegniale class [PMID 1913877]. In plants: The sterol biosynthesis pathway is essentially linear until reaching 24-methylene lophenol, with a bifurcation downstream of this compound that results in two main pathways leading to 24-methyl- and 24-ethyl-sterols. The simplicity of this pathway is essentially due to i) the relatively high substrate specificity of most enzymes from the postsqualene segment of the biosynthetic chain and ii) to the channeling of substrates/products through microdomains of the endoplasmic reticulum [PMID 15377227]. A number of minor sterols have been detected suggesting that in addition to the main sterol biosynthesis pathway depicted here a number of side pathways exist. Those compounds remain largely undetected until sterol biosynthesis inhibitors are used or genes encoding various enzymes of the biosynthesis pathways are mutated. Our knowledge of the sterol biosynthesis pathway in plants results largely from the study of Arabidopsis thaliana mutants and through detecting the accumulated intermediates and/or functional complementation of the mutant phenotypes with wild type genes. Key Notes on the Enzymes: i) Of the many enzymes involved in the sterol biosynthesis pathway, very few have been purified to homogeneity. Nonetheless many genes encoding those proteins have been cloned in Arabidopsis and have been expressed in heterologous systems where the substrate specificity of the corresponding enzymes has been assessed (see individual comments on particular enzymes). ii) One of the major rate-limiting steps of this pathway is the C-24 methylation of cycloartenol catalyzed by sterol methyltransferases 1 (SMT1). iii) The obtusifoliol 14α-demethylase OBT14DM (CYP51) from Zea mays (corn) has been described as a major potential herbicide target.
